Tryptophan Metabolism (SMP0087237, PW088256)

Organism: Bos taurus
Category: Metabolite Pathway / Metabolic
Propagated by homology from SMP0000063

Description:
This pathway depicts the metabolic reactions and pathways associated with tryptophan metabolism in animals. Tryptophan is an essential amino acid. This means that it cannot be synthesized by humans and other mammals and therefore must be part of the diet. Unlike animals, plants and microbes can synthesize tryptophan from shikimic acid or anthranilate. As one of the 20 proteogenic amino acids, tryptophan plays an important role in protein biosynthesis through the action of tryptophanyl-tRNA synthetase. As shown in this pathway, tryptophan can be linked to the tryptophanyl-tRNA via either the mitochondrial or cytoplasmic tryptophan tRNA ligases. Also shown in this pathway map is the conversion of tryptophan to serotonin (a neurotransmitter). In this process, tryptophan is acted upon by the enzyme tryptophan hydroxylase, which produces 5-hydroxytryptophan (5HTP). 5HTP is then converted into serotonin (5-HT) via aromatic amino acid decarboxylase. Serotonin, in turn, can be converted into N-acetyl serotonin (via serotonin-N-acetyltransferase) and then melatonin (a neurohormone), via 5-hydroxyindole-O-methyltransferase. The melatonin can be converted into 6-hydroxymelatonin via the action of cytochrome P450s in the endoplasmic reticulum. Serotonin has other fates as well. As depicted in this pathway it can be converted into N-methylserotonin via Indolethylamine-N-methyltransferase (INMT) or it can be converted into formyl-5-hydroxykynurenamine via indoleamine 2,3-dioxygenase. Serotonin may also be converted into 5-methoxyindoleacetate via a series of intermediates including 5-hydroxyindoleacetaldehyde and 5-hydroxyindoleacetic acid. Tryptophan can be converted or broken down into many other compounds as well. It can be converted into tryptamine via the action of aromatic amino acid decarboxylase. The resulting tryptamine can then be converted into indoleacetaldehyde via kynurenine 3-monooxygenase and then into indoleacetic acid via the action of aldehyde dehydrogenase. Tryptophan also leads to the production of a very important compound known as kynurenine. Kynurenine is synthesized via the action of tryptophan 2,3-dioxygnase, which produces N-formylkynurenine. This compound is converted into kynurenine via the enzyme known as kynurenine formamidase (AFMID). Kynurenine has at least 3 fates. First, kynurenine can undergo deamination in a standard transamination reaction yielding kynurenic acid. Secondly, kynurenine can undergo a series of catabolic reactions (involving kynureninase and kynurenine 3-monooxygenase) producing 3-hydroxyanthranilate plus alanine. In this reaction, kynureninase catabolizes the conversion of kynurenine into anthranilic acid while kynurenine—oxoglutarate transaminase (also known as kynurenine aminotransferase or glutamine transaminase K, GTK) catabolizes its conversion into kynurenic acid. The action of kynurenine 3-hydroxylase on kynurenic acid leads to 3-hydroxykynurenine. The oxidation of 3-hydroxyanthranilate converts it into 2-amino-3-carboxymuconic 6-semialdehyde, which has two fates. It can either degrade to form acetoacetate or it can cyclize to form quinolate. Most of the body’s 3-hydroxyanthranilate leads to the production of acetoacetate (a ketone body), which is why tryptophan is also known as a ketogenic amino acid. An important side reaction in the liver involves a non-enzymatic cyclization into quinolate followed by transamination and several rearrangements to yield limited amounts of nicotinic acid, which leads to the production of a small amount of NAD+ and NADP+.

Reactions and transport:
1. Transport: L-Tryptophan [Extracellular Space] => L-Tryptophan [Cytosol]
2. Oxygen + L-Tryptophan => N'-Formylkynurenine; catalyst: Indoleamine 2,3-dioxygenase 1 (IDO1); EC 1.13.11.52; in Cytosol
3. N'-Formylkynurenine + Water => Formic acid + L-Kynurenine; catalyst: Kynurenine formamidase (AFMID); EC 3.5.1.9; in Cytosol
4. Oxygen + L-Kynurenine + NADPH => L-3-Hydroxykynurenine + NADP + Water; catalyst: Kynurenine 3-monooxygenase (KMO); EC 1.14.13.9; in Cytosol
5. L-3-Hydroxykynurenine + Oxoglutaric acid => 4-(2-Amino-3-hydroxyphenyl)-2,4-dioxobutanoic acid + L-Glutamic acid; catalyst: Kynurenine/alpha-aminoadipate aminotransferase, mitochondrial (AADAT); in Cytosol
6. 4-(2-Amino-3-hydroxyphenyl)-2,4-dioxobutanoic acid => Xanthurenic acid; in Cytosol
7. L-3-Hydroxykynurenine + Water => L-Alanine + 3-Hydroxyanthranilic acid; catalyst: Kynureninase (KYNU); EC 3.7.1.3; in Cytosol
8. Oxygen + 3-Hydroxyanthranilic acid => 2-Amino-3-carboxymuconic acid semialdehyde; catalyst: 3,4-Dihydroxyphenylacetaldehyde (HAAO); EC 1.13.11.6; in Cytosol
9. 2-Amino-3-carboxymuconic acid semialdehyde => Quinolinic acid; in Cytosol
10. 2-Amino-3-carboxymuconic acid semialdehyde => 2-Aminomuconic acid semialdehyde + Carbon dioxide; catalyst: 2-amino-3-carboxymuconate-6-semialdehyde decarboxylase (ACMSD); EC 4.1.1.45; in Cytosol
11. Oxygen + 2 3-Hydroxyanthranilic acid => Cinnavalininate + 2 Water; catalyst: Catalase (CAT); EC 1.11.1.6; in Cytosol
12. Oxoglutaric acid + L-Kynurenine => 4-(2-Aminophenyl)-2,4-dioxobutanoic acid + L-Glutamic acid; catalyst: Kynurenine/alpha-aminoadipate aminotransferase, mitochondrial (AADAT); in Cytosol
13. 4-(2-Aminophenyl)-2,4-dioxobutanoic acid => Kynurenic acid; in Cytosol
14. L-Kynurenine + Water => 2-Aminobenzoic acid + L-Alanine; catalyst: Kynureninase (KYNU); EC 3.7.1.3; in Cytosol
15. N'-Formylkynurenine + Water => Formylanthranilic acid + L-Alanine; catalyst: Kynureninase (KYNU); EC 3.7.1.3; in Cytosol
16. Formylanthranilic acid + Water => Formic acid + 2-Aminobenzoic acid; catalyst: Kynurenine formamidase (AFMID); EC 3.5.1.9; in Cytosol
17. L-Tryptophan => Tryptamine + Carbon dioxide; catalyst: Aromatic-L-amino-acid decarboxylase (DDC); EC 4.1.1.28; in Cytosol
18. Tryptamine + S-Adenosylmethionine => S-Adenosylhomocysteine + N-Methyltryptamine; catalyst: Phenylethanolamine N-methyltransferase (PNMT); in Cytosol
19. Oxygen + Tryptamine + NADPH => Indoleacetaldehyde + NADP + Water; catalyst: Kynurenine 3-monooxygenase (KMO); EC 1.14.13.9; in Cytosol
20. NAD + Indoleacetaldehyde + Water => Indoleacetic acid + NADH; catalyst: Aldehyde dehydrogenase, mitochondrial (ALDH2); EC 1.2.1.3; in Cytosol
21. Oxygen + L-Tryptophan + Tetrahydrobiopterin => 4a-Hydroxytetrahydrobiopterin + 5-Hydroxy-L-tryptophan; catalyst: Phenylalanine-4-hydroxylase (PAH); EC 1.14.16.4; in Cytosol
22. Oxygen + 5-Hydroxy-L-tryptophan => 5-Hydroxy-N-formylkynurenine; catalyst: Indoleamine 2,3-dioxygenase 1 (IDO1); EC 1.13.11.52; in Cytosol
23. 5-Hydroxy-N-formylkynurenine + Water => Formic acid + 5-Hydroxykynurenine; catalyst: Kynurenine formamidase (AFMID); EC 3.5.1.9; in Cytosol
24. 5-Hydroxykynurenine => 5-Hydroxykynurenamine + Carbon dioxide; catalyst: Aromatic-L-amino-acid decarboxylase (DDC); EC 4.1.1.28; in Cytosol
25. Oxygen + 5-Hydroxykynurenamine + NADPH => 4,6-Dihydroxyquinoline + NADP + Water; catalyst: Kynurenine 3-monooxygenase (KMO); EC 1.14.13.9; in Cytosol
26. 5-Hydroxy-L-tryptophan => Carbon dioxide + Serotonin; catalyst: Aromatic-L-amino-acid decarboxylase (DDC); EC 4.1.1.28; in Cytosol
27. Oxygen + Serotonin => Formyl-5-hydroxykynurenamine; catalyst: Indoleamine 2,3-dioxygenase 1 (IDO1); EC 1.13.11.52; in Cytosol
28. Serotonin + S-Adenosylmethionine => S-Adenosylhomocysteine + N-Methylserotonin; catalyst: Phenylethanolamine N-methyltransferase (PNMT); in Cytosol
29. Serotonin + Acetyl-CoA => Coenzyme A + N-Acetylserotonin; catalyst: Serotonin N-acetyltransferase (AANAT); EC 2.3.1.87; in Cytosol
30. N-Acetylserotonin + S-Adenosylmethionine => S-Adenosylhomocysteine + Melatonin; catalyst: Acetylserotonin O-methyltransferase (ASMT); EC 2.1.1.4; in Cytosol
31. Oxygen + Melatonin => Acetyl-N-formyl-5-methoxykynurenamine; catalyst: Indoleamine 2,3-dioxygenase 1 (IDO1); EC 1.13.11.52; in Cytosol
32. Oxygen + Reduced flavoprotein + Melatonin => 6-Hydroxymelatonin + Oxidized flavoprotein + Water; catalyst: Cytochrome P450 2U1 (CYP2U1); EC 1.14.14.1; in Cytosol
33. Oxygen + Serotonin + NADPH => 5-Hydroxyindoleacetaldehyde + NADP + Water; catalyst: Kynurenine 3-monooxygenase (KMO); EC 1.14.13.9; in Cytosol
34. Oxygen + 5-Hydroxyindoleacetaldehyde + Water => 5-Hydroxyindoleacetic acid + Hydrogen peroxide; catalyst: Aldehyde oxidase 1 (AOX1); in Cytosol
35. 5-Hydroxyindoleacetic acid + S-Adenosylmethionine => 5-Methoxyindoleacetate + S-Adenosylhomocysteine; catalyst: Acetylserotonin O-methyltransferase (ASMT); EC 2.1.1.4; in Cytosol
36. NAD + 5-Hydroxyindoleacetaldehyde + Water => 5-Hydroxyindoleacetic acid + NADH; catalyst: Aldehyde dehydrogenase, mitochondrial (ALDH2); EC 1.2.1.3; in Cytosol
37. Oxygen + L-Tryptophan => N'-Formylkynurenine; catalyst: Tryptophan 2,3-dioxygenase (TDO2); EC 1.13.11.11; in Cytosol
38. tRNA(Trp) + Adenosine triphosphate + L-Tryptophan => Adenosine monophosphate + L-Tryptophyl-tRNA(Trp) + Pyrophosphate; catalyst: Tryptophan--tRNA ligase, mitochondrial (WARS2), Tryptophan--tRNA ligase, cytoplasmic (WARS); in Cytoplasm

Linked pathways:
Nicotinate and Nicotinamide Metabolism (SMP0000048) via Quinolinic acid

Proteins:
Aldehyde dehydrogenase, mitochondrial (ALDH2, Q1LZC6); Serotonin N-acetyltransferase (AANAT, O02785); Kynurenine 3-monooxygenase (KMO, E1BN59); 2-amino-3-carboxymuconate-6-semialdehyde decarboxylase (ACMSD, Q0II68); Catalase (CAT, Q3SZ80); Kynurenine formamidase (AFMID, E1BLL5); Indoleamine 2,3-dioxygenase 1 (IDO1, F1N7C5); Acetylserotonin O-methyltransferase (ASMT, Q28123); Kynurenine/alpha-aminoadipate aminotransferase, mitochondrial (AADAT, Q32KQ6); Phenylalanine-4-hydroxylase (PAH, A5D9G6); Reduced flavoprotein; Oxidized flavoprotein; Tryptophan--tRNA ligase, cytoplasmic (WARS, Q3SZK9); Tryptophan--tRNA ligase, mitochondrial (WARS2, Q3T099); Tryptophan 2,3-dioxygenase (TDO2, Q2KIQ5); Kynureninase (KYNU, F1MCH2); Aromatic-L-amino-acid decarboxylase (DDC, Q0V8S3); Phenylethanolamine N-methyltransferase (PNMT, P10938); Cytochrome P450 2U1 (CYP2U1, Q0IIF9); Aldehyde oxidase 1 (AOX1, Q3MHE7); 3-hydroxyanthranilate 3,4-dioxygenase (HAAO, Q0VCA8)

Metabolites:
2-Amino-3-carboxymuconic acid semialdehyde; 2-Aminobenzoic acid; 2-Aminomuconic acid semialdehyde; 3-Hydroxyanthranilic acid; 4,6-Dihydroxyquinoline; 4-(2-Amino-3-hydroxyphenyl)-2,4-dioxobutanoic acid; 4-(2-Aminophenyl)-2,4-dioxobutanoic acid; 4a-Hydroxytetrahydrobiopterin; 5-Hydroxy-L-tryptophan; 5-Hydroxy-N-formylkynurenine; 5-Hydroxyindoleacetaldehyde; 5-Hydroxyindoleacetic acid; 5-Hydroxykynurenamine; 5-Hydroxykynurenine; 5-Methoxyindoleacetate; 6-Hydroxymelatonin; Acetyl-CoA; Acetyl-N-formyl-5-methoxykynurenamine; Adenosine monophosphate; Adenosine triphosphate; Carbon dioxide; Cinnavalininate; Coenzyme A; Formic acid; Formyl-5-hydroxykynurenamine; Formylanthranilic acid; Hydrogen peroxide; Indoleacetaldehyde; Indoleacetic acid; Kynurenic acid; L-3-Hydroxykynurenine; L-Alanine; L-Glutamic acid; L-Kynurenine; L-Tryptophan; Melatonin; N'-Formylkynurenine; N-Acetylserotonin; N-Methylserotonin; N-Methyltryptamine; NAD; NADH; NADP; NADPH; Oxoglutaric acid; Oxygen; Pyrophosphate; Quinolinic acid; S-Adenosylhomocysteine; S-Adenosylmethionine; Serotonin; Tetrahydrobiopterin; Tryptamine; Water; Xanthurenic acid

References:
PMID 19393038, PMID 16305752, PMID 7082009, PMID 7328661, PMID 10417406, PMID 19226621, PMID 2166204, PMID 1689984, PMID 2540003, PMID 1449496, PMID 3818627, PMID 1544900, PMID 8574683